Upstream protein: A0A0G2K9X6
Organism: Rattus norvegicus (translated from human by orthology)
Modification: phosphorylation
Evidence: text mining, prediction, high-throughput screens or automatic expansion of pathway diagrams; not curated as such by hand; the effect may be indirect

Proteins and sites reported downstream:
- Ptk2: Tyr397 [REACH; PMID 22952866]